# Protein homeostasis > ubiquitin-proteasome system > N-degron pathways > Arg/N-degron pathway

Organism: Brachypodium distachyon
Source: MapMan bin assignment (PLAZA 5.0)

Protein homeostasis > ubiquitin-proteasome system > N-degron pathways > Arg/N-degron pathway > N-terminal modification (11):
- Bradi1g13412
- LOC100827044 (protein N-terminal asparagine amidohydrolase)
- LOC100827158 (arginyl-tRNA--protein transferase 2)
- LOC100833331 (plant cysteine oxidase 2)
- LOC100834160 (plant cysteine oxidase 3)
- LOC100840665 (plant cysteine oxidase 5)
- LOC100841030 (protein N-terminal glutamine amidohydrolase)
- LOC100842232 (plant cysteine oxidase 1)
- LOC100843959 (plant cysteine oxidase 1)
- LOC104582791 (plant cysteine oxidase 4)
- LOC106865782 (plant cysteine oxidase 1)

Protein homeostasis > ubiquitin-proteasome system > N-degron pathways > Arg/N-degron pathway > Arg/N-recognin activities (2):
LOC100834226, LOC100845375

Identifier: 19.2.1.2
Parent bin: Protein homeostasis > ubiquitin-proteasome system > N-degron pathways
Child terms with annotated genes: Protein homeostasis > ubiquitin-proteasome system > N-degron pathways > Arg/N-degron pathway > N-terminal modification (11); Protein homeostasis > ubiquitin-proteasome system > N-degron pathways > Arg/N-degron pathway > Arg/N-recognin activities (2)
